Organism: Streptomyces marianii. Proteins placed by automatic annotation (unreviewed entries).

Sub-pathway: UDP-alpha-D-glucuronate from UDP-alpha-D-glucose
Step 1 of 1: UDP-glucose 6-dehydrogenase (EC 1.1.1.22). Genes: FEF34_38265 (A0A5R9DU32), FEF34_23240 (A0A5R9E695), FEF34_14980 (A0A5R9E8B3)
  UDP-alpha-D-glucose + 2 NAD(+) + H2O = UDP-alpha-D-glucuronate + 2 NADH + 3 H(+) [RHEA:23596]

Pathway: UDP-alpha-D-glucuronate biosynthesis (nucleotide-sugar biosynthesis) in Streptomyces marianii.
